# Various types of N-glycan biosynthesis - Gallus gallus (chicken)
KEGG pathway gga00513
Organism: Gallus gallus (chicken) (Eukaryotes > Animals > Birds > Galliformes)
Projected from a reference pathway through KEGG orthologs, so not all of it need apply to this organism.
Class: Metabolism > Glycan biosynthesis and metabolism

Reactions
  (Glc)3 (GlcNAc)2 (Man)9 (PP-Dol)1 + Protein asparagine => Dolichyl diphosphate + (Glc)3 (GlcNAc)2 (Man)9 (Asn)1. Protein asparagine + G00008 <=> Dolichyl diphosphate + G00009 (R05976, EC 2.4.99.18). Catalysed by dolichyl-diphosphooligosaccharide---protein glycosyltransferase: STT3B (428444), STT3A (100857165); dolichyl-diphosphooligosaccharide---protein glycosyltransferase subunit 1 (ribophorin I): RPN1 (416017); dolichyl-diphosphooligosaccharide---protein glycosyltransferase subunit 2 (ribophorin II): RPN2 (419177); dolichyl-diphosphooligosaccharide---protein glycosyltransferase subunit DAD1/OST2: DAD1 (395343); dolichyl-diphosphooligosaccharide---protein glycosyltransferase subunit 3/6: TUSC3 (422738); dolichyl-diphosphooligosaccharide---protein glycosyltransferase subunit DDOST/WBP1: DDOST (425542); dolichyl-diphosphooligosaccharide---protein glycosyltransferase subunit MAGT1/TUSC3: MAGT1 (422332), TUSC3 (422738); oligosaccharyltransferase complex subunit OSTC: OSTC (422525); transmembrane protein 258: TMEM258 (422964).
  (GlcNAc)2 (Man)9 (Asn)1 => (GlcNAc)2 (Man)8 (Asn)1. H2O + G00011 <=> D-Mannose + G10694 (R06722, EC 3.2.1.209). Catalysed by endoplasmic reticulum Man9GlcNAc2 1,2-alpha-mannosidase: MAN1B1 (417296).
  (GlcNAc)2 (Man)8 (Asn)1 => (GlcNAc)2 (Man)5 (Asn)1. G10694 + 3 H2O <=> G00012 + 3 D-Mannose (R12479, EC 3.2.1.113). Catalysed by mannosyl-oligosaccharide alpha-1,2-mannosidase: MAN1B1, MAN1A1 (421726), MAN1C1 (419588), MAN1A2 (418265).
  (GlcNAc)2 (Man)5 (Asn)1 => (GlcNAc)3 (Man)5 (Asn)1. UDP-N-acetyl-D-glucosamine + G00012 <=> UDP + G00013 (R05983, EC 2.4.1.101). Catalysed by alpha-1,3-mannosyl-glycoprotein beta-1,2-N-acetylglucosaminyltransferase: MGAT1 (112530444).
  (GlcNAc)3 (Man)5 (Asn)1 => (GlcNAc)3 (Man)3 (Asn)1. G00013 + 2 H2O <=> G00014 + 2 alpha-D-Mannose (R05984, EC 3.2.1.114). Catalysed by alpha-mannosidase II: MAN2A2 (415585), MAN2A1 (415611).
  (GlcNAc)3 (Man)3 (Asn)1 => (GlcNAc)4 (Man)3 (Asn)1. UDP-N-acetyl-D-glucosamine + G00014 <=> UDP + G00015 (R05985, EC 2.4.1.143). Catalysed by alpha-1,6-mannosyl-glycoprotein beta-1,2-N-acetylglucosaminyltransferase: MGAT2 (428925).
  (GlcNAc)4 (Man)3 (Asn)1 => Core fucose. GDP-L-fucose + G00015 <=> GDP + Core fucose (R05988, EC 2.4.1.68). Catalysed by glycoprotein 6-alpha-L-fucosyltransferase: FUT8 (423178).
  (GlcNAc)3 (Man)3 (Asn)1 => (GlcNAc)3 (LFuc)1 (Man)3 (Asn)1. GDP-L-fucose + G00014 <=> GDP + G10770 (R09319, EC 2.4.1.68). Catalysed by glycoprotein 6-alpha-L-fucosyltransferase: FUT8.
  (Gal)1 (GlcNAc)3 (LFuc)1 (Man)3 (Asn)1 => (Gal)1 (GlcNAc)2 (LFuc)1 (Man)3 (Asn)1. G13057 + H2O <=> N-Acetyl-D-glucosamine + G13058 (R09323, EC 3.2.1.52). Catalysed by hexosaminidase: HEXDCL (770994), isoform, HEXDC (417343).
  UDP-N-acetyl-D-glucosamine + N-Acetyl-D-glucosaminyldiphosphodolichol <=> UDP + N,N'-Chitobiosyldiphosphodolichol (R05970, EC 2.4.1.141). Catalysed by beta-1,4-N-acetylglucosaminyltransferase: ALG13 (422339); beta-1,4-N-acetylglucosaminyltransferase: ALG14 (424484).
  GDP-D-mannose + N,N'-Chitobiosyldiphosphodolichol <=> GDP + G00003 (R05972, EC 2.4.1.142). Catalysed by beta-1,4-mannosyltransferase: ALG1 (416393).
  GDP-D-mannose + G00003 <=> GDP + G00004 (R05973, EC 2.4.1.132). Catalysed by alpha-1,3/alpha-1,6-mannosyltransferase: ALG2 (420998).
  G00005 + GDP-D-mannose <=> G10526 + GDP (R06127, EC 2.4.1.131). Catalysed by alpha-1,2-mannosyltransferase: ALG11 (418880).
  G10526 + GDP-D-mannose <=> G00006 + GDP (R06128, EC 2.4.1.131). Catalysed by alpha-1,2-mannosyltransferase: ALG11.
  GDP-D-mannose + G00004 <=> GDP + G00005 (R06238, EC 2.4.1.257). Catalysed by alpha-1,3/alpha-1,6-mannosyltransferase: ALG2.
  Dolichyl phosphate D-mannose + G00006 <=> Dolichyl phosphate + G10595 (R06258, EC 2.4.1.258). Catalysed by alpha-1,3-mannosyltransferase: ALG3 (424952).
  Dolichyl phosphate D-mannose + G10596 <=> Dolichyl phosphate + G10597 (R06260, EC 2.4.1.260). Catalysed by alpha-1,6-mannosyltransferase: ALG12 (417733).

Interactions and regulation (reference wiring, genes placed by orthology)
  MAN1B1 is linked to MAN1B1 group (MAN1B1, MAN1A1, MAN1C1, MAN1A2) (relation type not given).
  MAN1B1 group is linked to MGAT1 (relation type not given).
  MGAT1 is linked to MAN2A2/MAN2A1 (relation type not given).
  MAN2A2/MAN2A1 is linked to MGAT2 (relation type not given).

Other genes on the map
  HEXA (415320): beta-hexosaminidase subunit alpha precursor [K12373; EC 3.2.1.52]
  HEXB (427204): beta-hexosaminidase subunit beta [K12373; EC 3.2.1.52]
  MGAT4C (427873): alpha-1,3-mannosyl-glycoprotein 4-beta-N-acetylglucosaminyltransferase [K13748; EC 2.4.1.201, 2.4.1.145]

Modules complete in this genome
  N-glycosylation by oligosaccharyltransferase (M00072)
